Organism: Chryseobacterium potabilaquae. Proteins placed by automatic annotation (unreviewed entries).

Member: thymidylate synthase (EC 2.1.1.45). Genes: thyA (CHRY9293_02655, A0A6N4XD79)
  dUMP + (6R)-5,10-methylene-5,6,7,8-tetrahydrofolate = 7,8-dihydrofolate + dTMP [RHEA:12104]

Pathway: dTTP biosynthesis (pyrimidine metabolism) in Chryseobacterium potabilaquae.
